Organism: Mus musculus (translated from human by orthology)

Regulation collected from pathway and interaction resources:
Ar (Androgen receptor) regulates transcription of [this gene product] [HTRIdb; PMID 20610535]
Foxp3 (Forkhead box protein P3) regulates transcription of [this gene product] [HTRIdb; PMID 20554955]
Binding partners, no direction known: Maff [IntAct, Lit-BM-17; PMID 23661758, 26186194]; Mafg [HINT, IntAct; PMID 20102225, 33961781, 23661758]; Mafk [BioGRID, HINT, HPRD; PMID 10037736, 33961781]

Target: Nfe2l3
Identifier: Q9WTM4
Protein name: Nuclear factor erythroid 2-related factor 3